Chromatin organisation > nucleosome remodeling > other chromatin remodeling activities > Rad54-like group
Digitaria exilis, MapMan bin assignment (PLAZA 5.0)

Identifier: 12.4.8.1
Parent bin: Chromatin organisation > nucleosome remodeling > other chromatin remodeling activities
Child terms with annotated genes: Chromatin organisation > nucleosome remodeling > other chromatin remodeling activities > Rad54-like group > chromatin remodeling factor (ATRX) (1)

Chromatin organisation > nucleosome remodeling > other chromatin remodeling activities > Rad54-like group > chromatin remodeling factor (ATRX) (1):
- Dexi9A01G0021630
